Maackiain biosynthesis

Organism: Marchantia polymorpha
Source: Plant Reactome R-MPO-1119395

Inferred computationally, by protein orthology, from the curated rice pathway; names of forms and residue numbers follow that pathway's proteins.

Parent pathway: Secondary metabolism

Steps:

(1) 2'-hydroxypseudobaptigenin+NADPH->(-)-sophorol+NADP+
Inputs: 2'-hydroxypseudobaptigenin + NADPH
Outputs: (-)-sophorol + NADP+
Location: cytosol
Catalysed by: Mp2g05040, 2'-hydroxyisoflavone reductase activity (EC 1.3.1.45)

Members (1): Mp2g05040